Proline biosynthesis in Phormidium yuhuli AB48

Genome GCF_023983615.1 (Cyanobacteriota); 3 of 4 orthologous groups present.

- ProB, Glutamate 5-kinase (COG0263; EC 2.7.2.11): NEA10_RS14925 (WP_252661912.1, 384 aa)
  L-glutamate + ATP = L-glutamyl 5-phosphate + ADP
- ProA, Gamma-glutamyl phosphate reductase (COG0014; EC 1.2.1.41): NEA10_RS04295 (WP_252664019.1, 423 aa), NEA10_RS13485 (WP_252661160.1, 434 aa)
  L-glutamate 5-semialdehyde + phosphate + NADP(+) = L-glutamyl 5-phosphate + NADPH + H(+)
- ProC, Pyrroline-5-carboxylate reductase (COG0345; EC 1.5.1.2): NEA10_RS12490 (WP_252660693.1, 269 aa)
  (1) L-proline + NAD(+) = (S)-1-pyrroline-5-carboxylate + NADH + 2 H(+). (2) L-proline + NADP(+) = (S)-1-pyrroline-5-carboxylate + NADPH + 2 H(+)
Not found in this genome: OCDMu (COG2423)
